D-ribose degradation in Agromyces agglutinans

Class: Carbohydrate metabolism. Proteins placed by automatic annotation (unreviewed entries).

Sub-pathway: D-ribose 5-phosphate from beta-D-ribopyranose
Step 2 of 2: ribokinase (EC 2.7.1.15). Genes: rbsK (GE115_04885, A0A6I2FA22), rbsK (GE115_12710, A0A6I2FFN6)
  D-ribose + ATP = D-ribose 5-phosphate + ADP + H(+) [RHEA:13697]
